Organism: Rattus norvegicus (translated from human by orthology)

Regulation collected from pathway and interaction resources:
1. Atg12 (Ubiquitin-like protein ATG12) activates [this gene product] [AlzPathway, HINT, HPRD, InnateDB, Lit-BM-17, Wang; PMID 15197469, 11096062, 11890701, 12482611, 20562859, 28253953]
2. Gabarapl2 (Gamma-aminobutyric acid receptor-associated protein-like 2) activates [this gene product] [AlzPathway, HINT, HPRD, InnateDB, IntAct, SPIKE, Wang; PMID 15197469, 11096062, 16303767, 20562859, 11890701, 17145710]
3. Gabarap (Gamma-aminobutyric acid receptor-associated protein) activates [this gene product] [HINT, HPRD, InnateDB, IntAct, SPIKE, Wang; PMID 11096062, 16303767, 20562859, 11890701, 17145710]
4. Foxo1 (Forkhead box protein O1) activates [this gene product] [BioGRID, SPIKE; PMID 30689742, 20543840]
5. A6IUK8 acts on [this gene product] [ARN; PMID 19001857]
6. Hsf1 acts on [this gene product] [ARN; PMID 23386620]
7. Tp63 (Tumor protein 63) acts on [this gene product] [ARN; PMID 22356768]
8. Signalling regulators without a cited paper, each activates [this gene product]: Prkaca, Prkca [KEGG]
9. A0A0G2JSI8 regulates transcription of [this gene product] [HTRIdb; PMID 20610535]
10. Hsf1 induces transcription of [this gene product] [ExTRI, NTNU.Curated, TRRUST, DoRothEA confidence D; PMID 23386620]
11. Binding partners, no direction known: A0A8I6A306 [BioGRID, DIP, InnateDB, IntAct; PMID 18296641]

Target: Atg7
Identifier: A0A8I6G565